A KEGG organism pathway
Organism: Thermoanaerobacter kivui (Prokaryotes > Bacteria > Clostridia > Thermoanaerobacter)
The steps and any description are KEGG's general ones. This genome's genes are matched to them by orthology.

Reactions:
di-trans,poly-cis-Undecaprenyl diphosphate => di-trans,poly-cis-Undecaprenyl phosphate. di-trans,poly-cis-Undecaprenyl diphosphate + H2O <=> di-trans,poly-cis-Undecaprenyl phosphate + Orthophosphate (R05627, EC 3.6.1.27). Catalysed by undecaprenyl-diphosphatase: uppP (TKV_c10480); undecaprenyl-diphosphatase: TKV_c22600, bcrC (TKV_c17190).
UDP-N-acetyl-D-glucosamine + di-trans,poly-cis-Undecaprenyl phosphate => N-Acetyl-alpha-D-glucosaminyl-diphospho-ditrans,octacis-undecaprenol. UDP-N-acetyl-D-glucosamine + di-trans,poly-cis-Undecaprenyl phosphate <=> N-Acetyl-alpha-D-glucosaminyl-diphospho-ditrans,octacis-undecaprenol + UMP (R12859, EC 2.7.8.33). Catalysed by UDP-GlcNAc:undecaprenyl-phosphate/decaprenyl-phosphate GlcNAc-1-phosphate transferase: tagO (TKV_c01560), TKV_c12280.
N-Acetyl-alpha-D-glucosaminyl-diphospho-ditrans,octacis-undecaprenol + UDP-N-acetyl-D-mannosamine => N-Acetyl-beta-D-mannosaminyl-(1->4)-N-acetyl-alpha-D-glucosaminyl-diphospho-ditrans,octacis-undecaprenol. UDP-N-acetyl-D-mannosamine + N-Acetyl-alpha-D-glucosaminyl-diphospho-ditrans,octacis-undecaprenol <=> N-Acetyl-beta-D-mannosaminyl-(1->4)-N-acetyl-alpha-D-glucosaminyl-diphospho-ditrans,octacis-undecaprenol + UDP (R06129, EC 2.4.1.187). Catalysed by N-acetylglucosaminyldiphosphoundecaprenol N-acetyl-beta-D-mannosaminyltransferase: tagA (TKV_c18860).

Other genes on the map:
lytR (TKV_c07230): transcriptional regulator LytR [K01005; EC 2.7.8.-]
TKV_c09330: transcriptional attenuator, LytR family [K01005; EC 2.7.8.-]
TKV_c00300: transcriptional attenuator, LytR family [K01005; EC 2.7.8.-]

This pathway is Teichoic acid biosynthesis - Thermoanaerobacter kivui.
KEGG pathway tki00552
Class: Metabolism > Glycan biosynthesis and metabolism

Teichoic acids (TAs) are a class of cell surface glycopolymers found in the cell wall of Gram-positive bacteria. They are anionic polymers consisting of glycerol phosphate (GroP) or ribitol phosphate (RboP) repeat units linked by phosphodiester bonds. There are two types of teichoic acids: wall teichoic acid (WTA), which is attached to peptidoglycan by a disaccharide linkage unit, and lipoteichoic acid (LTA), which is attached to the plasma membrane by the Glc-DAG anchor. The repat units of both WTA and LTA may further be modified by glycosyl residues and/or D-alanine esters, generating structural variations.
